Galactose metabolism in Fluviispira multicolorata

Class: Carbohydrate metabolism. Proteins placed by automatic annotation (unreviewed entries).

Member: UDP-glucose 4-epimerase (EC 5.1.3.2). Genes: galE (GCL57_08945, A0A833JD53)
  UDP-alpha-D-glucose = UDP-alpha-D-galactose [RHEA:22168]
